AGORA2 Bacillus subtilis subsp spizizenii ATCC 6633: Fatty acid oxidation
Organism: Bacillus subtilis subsp spizizenii ATCC 6633
8 reactions and 10 genes.

reaction | equation | compartment | EC | gene rule | PMID
ACACT2r: acetyl-CoA C-acyltransferase (butanoyl-CoA) (r) | Acetyl-CoA + Butanoyl-CoA <-> 3-Oxohexanoyl-CoA + CoA | cytosol | 2.3.1.16 | BSU6633_RS00440 or (BSU6633_RS08765 or BSU6633_RS05160) or (BSU6633_RS08765 or BSU6633_RS05160) | -
ACACT3r: acetyl-CoA C-acyltransferase (hexanoyl-CoA) (r) | Acetyl-CoA + Hexanoyl-CoA (n-C6:0CoA) <-> 3-Oxooctanoyl-CoA + CoA | cytosol | 2.3.1.16 | BSU6633_RS00440 or (BSU6633_RS05160 or BSU6633_RS08765) | -
ACACT4r: acetyl-CoA C-acyltransferase (octanoyl-CoA) (r) | Acetyl-CoA + Octanoyl-CoA (n-C8:0CoA) <-> 3-Oxodecanoyl-CoA + CoA | cytosol | 2.3.1.16 | BSU6633_RS00440 or (BSU6633_RS08765 or BSU6633_RS05160) | -
ACACT5r: acetyl-CoA C-acyltransferase (decanoyl-CoA) (r) | Acetyl-CoA + Decanoyl-CoA (n-C10:0CoA) <-> 3-Oxododecanoyl-CoA + CoA | cytosol | 2.3.1.16 | BSU6633_RS00440 or (BSU6633_RS08765 or BSU6633_RS05160) | -
ACACT6r: acetyl-CoA C-acyltransferase (dodecanoyl-CoA) (r) | Acetyl-CoA + Dodecanoyl-CoA (n-C12:0CoA) <-> 3-Oxotetradecanoyl-CoA + CoA | cytosol | 2.3.1.16 | BSU6633_RS00440 or (BSU6633_RS05160 or BSU6633_RS08765) | -
ACACT7r: acetyl-CoA C-acyltransferase (tetradecanoyl-CoA) (r) | Acetyl-CoA + Tetradecanoyl-CoA (n-C14:0CoA) <-> 3-oxopalmitoyl-CoA(4-) + CoA | cytosol | 2.3.1.16 | BSU6633_RS00440 or (BSU6633_RS08765 or BSU6633_RS05160) | -
ACOATA: Acetyl Coenzyme A Acp Transacylase | acyl carrier protein + Acetyl-CoA <-> Acetyl-ACP + CoA | cytosol | 2.3.1.38 | BSU6633_RS04680 and BSU6633_RS04685 | -
MCOATA: Malonyl Coenzyme A-Acp Transacylase | acyl carrier protein + Malonyl-CoA <-> CoA + Malonyl-[acyl-carrier protein] | cytosol | 2.3.1.85 | BSU6633_RS11465 or BSU6633_RS12620 or BSU6633_RS14540 or BSU6633_RS12625 or BSU6633_RS12615 | -

Genes: BSU6633_RS00440, BSU6633_RS08765, BSU6633_RS05160, BSU6633_RS04680, BSU6633_RS04685, BSU6633_RS11465, BSU6633_RS12620, BSU6633_RS14540, BSU6633_RS12625, BSU6633_RS12615